One subsystem of EMBL GEMs Leeuwenhoekiella blandensis MED217, a genome-scale metabolic model of Leeuwenhoekiella blandensis MED217: 13 reactions and 7 genes.
The model file names no subsystems; reactions are grouped by the subsystem or pathway that their identifiers have in BiGG, VMH, KEGG or MetaCyc, so a group may be only a fragment of its pathway.

1. Alkaline phosphatase  Dihydroneopterin, EC 3.1.3.1
   2-Amino-4-hydroxy-6-(erythro-1,2,3-trihydroxypropyl)dihydropteridine triphosphate + 3 H2O -> Dihydroneopterin + 2 H+ + 3 Phosphate  (cytosol)
   Genes: MED217_RS01510 [WP_009778706_1]

2. Glycolaldehyde dehydrogenase, EC 1.2.1.21
   Glycolaldehyde + H2O + NAD+ -> Glycolate + 2 H+ + NADH  (cytosol)

3. 2-amino-4-hydroxy-6-hydroxymethyldihydropteridine diphosphokinase
   ATP + 2 Amino 4 hydroxy 6 hydroxymethyl 7 8 dihydropteridine -> AMP + H+ + 2 Amino 4 hydroxy 6 hydroxymethyl 7 8 dihydropteridine diphosphate  (cytosol)

4. Dihydropteroate synthase, EC 2.5.1.15
   4-Aminobenzoate + 2 Amino 4 hydroxy 6 hydroxymethyl 7 8 dihydropteridine diphosphate -> Dihydropteroate + Diphosphate  (cytosol)
   Genes: folP [WP_009779283_1]

5. Methylenetetrahydrofolate dehydrogenase (NADP), EC 1.5.1.5
   5,10-Methylenetetrahydrofolate + NADP+ <-> 5,10-Methenyltetrahydrofolate + NADPH  (cytosol)
   Genes: folD [WP_009779221_1]

6. Methenyltetrahydrofolate cyclohydrolase, EC 3.5.4.9
   H2O + 5,10-Methenyltetrahydrofolate <-> 10-Formyltetrahydrofolate + H+  (cytosol)
   Genes: folD [WP_009779221_1]

7. Formyltetrahydrofolate deformylase, EC 3.5.1.10
   10-Formyltetrahydrofolate + H2O -> Formate + H+ + 5,6,7,8-Tetrahydrofolate  (cytosol)
   Genes: purU [WP_009781430_1]

8. Formate-tetrahydrofolate ligase, EC 6.3.4.3
   ATP + Formate + 5,6,7,8-Tetrahydrofolate -> 10-Formyltetrahydrofolate + ADP + Phosphate  (cytosol)
   Genes: folD [WP_009779221_1]

9. Tetrahydrofolate aminomethyltransferase, EC 2.1.2.10
   H2O + 5,10-Methenyltetrahydrofolate -> 5-Formyltetrahydrofolate + H+  (cytosol)
   Genes: glyA [WP_009780752_1]

10. Aminomethyltransferase, EC 2.1.2.10
   5-Formyltetrahydrofolate + H+ -> H2O + 5,10-Methenyltetrahydrofolate  (cytosol)
   Genes: MED217_RS00520 [WP_009778501_1]

11. 5 formethyltetrahydrofolate cyclo ligase, EC 6.3.3.2
   5-Formyltetrahydrofolate + ATP -> ADP + 5,10-Methenyltetrahydrofolate + Phosphate  (cytosol)
   Genes: MED217_RS00520 [WP_009778501_1]

12. 5,10-methylenetetrahydrofolate reductase (NADH), EC 1.5.1.20
   2 H+ + 5,10-Methylenetetrahydrofolate + NADH -> 5-Methyltetrahydrofolate + NAD+  (cytosol)
   Genes: metF [WP_009778816_1]

13. 5,10-methylenetetrahydrofolate reductase (NADH), EC 1.5.1.20
   H+ + 5,10-Methylenetetrahydrofolate + NADH -> 5-Methyltetrahydrofolate + NAD+  (cytosol)
   Genes: metF [WP_009778816_1]

Subsystem: Folate Metabolism